UDP-N-acetyl-alpha-D-glucosamine biosynthesis in Rhizobium deserti

Class: Nucleotide-sugar biosynthesis. Proteins placed by automatic annotation (unreviewed entries).

Sub-pathway: UDP-N-acetyl-alpha-D-glucosamine from N-acetyl-alpha-D-glucosamine 1-phosphate
Step 1 of 1: UDP-N-acetylglucosamine diphosphorylase (EC 2.7.7.23); glucosamine-1-phosphate N-acetyltransferase (EC 2.3.1.157). Genes: glmU (E2F50_06555, A0A4R5UIP0)
  N-acetyl-alpha-D-glucosamine 1-phosphate + UTP + H(+) = UDP-N-acetyl-alpha-D-glucosamine + diphosphate [RHEA:13509]
  alpha-D-glucosamine 1-phosphate + acetyl-CoA = N-acetyl-alpha-D-glucosamine 1-phosphate + CoA + H(+) [RHEA:13725]
